# Vesicle trafficking > post-Golgi trafficking > vesicle tethering > RAB-GTPase activation

Organism: Ananas comosus
Source: MapMan bin assignment (PLAZA 5.0)

Vesicle trafficking > post-Golgi trafficking > vesicle tethering > RAB-GTPase activation > RAB-GTPase-activating protein (RAB-GAP) (21):
- Aco006978
- Aco017314
- Aco008037
- LOC109710664 (TBC domain-containing protein C1952.17c-like)
- LOC109704173 (TBC1 domain family member 5 homolog A)
- LOC109715869 (TBC1 domain family member 15-like)
- Aco007555
- Aco015136
- LOC109704081 (TBC1 domain family member 17)
- Aco004707
- LOC109718043 (TBC1 domain family member 8B-like)
- Aco001516
- LOC109728988 (TBC1 domain family member 15)
- Aco024815
- LOC109728252 (TBC1 domain family member 9B-like)
- Aco000931
- Aco017101
- LOC109720211 (rab3 GTPase-activating protein non-catalytic subunit)
- LOC109714870 (TBC1 domain family member 15-like)
- Aco008294
- LOC109726392 (TBC domain-containing protein C1952.17c-like)

Identifier: 22.3.4.2
Parent bin: Vesicle trafficking > post-Golgi trafficking > vesicle tethering
Child terms with annotated genes: Vesicle trafficking > post-Golgi trafficking > vesicle tethering > RAB-GTPase activation > RAB-GTPase-activating protein (RAB-GAP) (21)
